Pathway: Folate biosynthesis - Acetobacter aceti
KEGG pathway aace00790
Organism: Acetobacter aceti (Prokaryotes > Bacteria > Alphaproteobacteria > Acetobacter)
Genes are placed on KEGG's reference pathway by orthology. The organism may not use every step.
Class: Metabolism > Metabolism of cofactors and vitamins

PreQ1 biosynthesis, GTP => 7-Aminomethyl-7-deazaguanine (module M00988, complete in this genome):
1. GTP => Formamidopyrimidine nucleoside triphosphate. GTP + H2O <=> Formamidopyrimidine nucleoside triphosphate (R00428, EC 3.5.4.16). Catalysed by GTP cyclohydrolase IA: A0U92_09270.
2. Formamidopyrimidine nucleoside triphosphate => 2,5-Diaminopyrimidine nucleoside triphosphate. Formamidopyrimidine nucleoside triphosphate + H2O <=> 2,5-Diaminopyrimidine nucleoside triphosphate + Formate (R05046, EC 3.5.4.16). Catalysed by GTP cyclohydrolase IA: A0U92_09270.
3. 2,5-Diaminopyrimidine nucleoside triphosphate <=> 2,5-Diamino-6-(5'-triphosphoryl-3',4'-trihydroxy-2'-oxopentyl)-amino-4-oxopyrimidine (R05048, EC 3.5.4.16). Catalysed by GTP cyclohydrolase IA: A0U92_09270.
4. 2,5-Diamino-6-(5'-triphosphoryl-3',4'-trihydroxy-2'-oxopentyl)-amino-4-oxopyrimidine => 7,8-Dihydroneopterin 3'-triphosphate. 7,8-Dihydroneopterin 3'-triphosphate + H2O <=> 2,5-Diamino-6-(5'-triphosphoryl-3',4'-trihydroxy-2'-oxopentyl)-amino-4-oxopyrimidine (R04639, EC 3.5.4.16). Catalysed by GTP cyclohydrolase IA: A0U92_09270.
5. 7,8-Dihydroneopterin 3'-triphosphate => 6-Carboxy-5,6,7,8-tetrahydropterin. 7,8-Dihydroneopterin 3'-triphosphate + H2O <=> 6-Carboxy-5,6,7,8-tetrahydropterin + Acetaldehyde + Triphosphate (R09959, EC 4.1.2.50). Catalysed by 6-pyruvoyltetrahydropterin/6-carboxytetrahydropterin synthase: A0U92_15930.
6. 6-Carboxy-5,6,7,8-tetrahydropterin => 7-Carboxy-7-carbaguanine. 6-Carboxy-5,6,7,8-tetrahydropterin <=> 7-Carboxy-7-carbaguanine + Ammonia (R10002, EC 4.3.99.3). Catalysed by 7-carboxy-7-deazaguanine synthase: A0U92_15940.
7. 7-Carboxy-7-carbaguanine => 7-Cyano-7-carbaguanine. 2 ATP + Ammonia + 7-Carboxy-7-carbaguanine <=> 2 AMP + 2 Diphosphate + 7-Cyano-7-carbaguanine (R09978, EC 6.3.4.20). Catalysed by 7-cyano-7-deazaguanine synthase: A0U92_15935.
8. 7-Cyano-7-carbaguanine => 7-Aminomethyl-7-carbaguanine. 7-Aminomethyl-7-carbaguanine + 2 NADP+ <=> 7-Cyano-7-carbaguanine + 2 NADPH + 2 H+ (R07605, EC 1.7.1.13). Catalysed by 7-cyano-7-deazaguanine reductase: A0U92_13345.

Molybdenum cofactor biosynthesis, GTP => molybdenum cofactor (module M00880, complete in this genome):
1. GTP => (8S)-3',8-Cyclo-7,8-dihydroguanosine 5'-triphosphate. GTP + S-Adenosyl-L-methionine + Reduced acceptor <=> (8S)-3',8-Cyclo-7,8-dihydroguanosine 5'-triphosphate + 5'-Deoxyadenosine + L-Methionine + Acceptor (R09394, EC 4.1.99.22). Catalysed by GTP 3',8-cyclase: A0U92_09610, A0U92_07805.
2. (8S)-3',8-Cyclo-7,8-dihydroguanosine 5'-triphosphate => Precursor Z. (8S)-3',8-Cyclo-7,8-dihydroguanosine 5'-triphosphate + H2O <=> Precursor Z + Diphosphate (R11372, EC 4.6.1.17). Catalysed by cyclic pyranopterin monophosphate synthase: A0U92_10550.
3. Precursor Z => Molybdopterin. Precursor Z + 2 Thiocarboxy-[sulfur-carrier protein] <=> Molybdopterin + 2 Sulfur-carrier protein (R09395, EC 2.8.1.12). Catalysed by molybdopterin synthase catalytic subunit: A0U92_09595, A0U92_13230.
4. Molybdopterin => Adenylated molybdopterin. ATP + Molybdopterin <=> Diphosphate + Adenylated molybdopterin (R09726, EC 2.7.7.75). Catalysed by molybdopterin adenylyltransferase: A0U92_04200.
5. Adenylated molybdopterin => Molybdoenzyme molybdenum cofactor. Adenylated molybdopterin + Molybdate <=> Molybdoenzyme molybdenum cofactor + AMP + H2O (R09735, EC 2.10.1.1). Catalysed by molybdopterin molybdotransferase: A0U92_01530.

Tetrahydrofolate biosynthesis, GTP => THF (module M00126, partly present):
1. GTP => Formamidopyrimidine nucleoside triphosphate. Reaction R00428 (A0U92_09270), as in step 1 of module M00988.
2. Formamidopyrimidine nucleoside triphosphate => 2,5-Diaminopyrimidine nucleoside triphosphate. Reaction R05046 (A0U92_09270), as in step 2 of module M00988.
3. 2,5-Diaminopyrimidine nucleoside triphosphate => 2,5-Diamino-6-(5'-triphosphoryl-3',4'-trihydroxy-2'-oxopentyl)-amino-4-oxopyrimidine. Reaction R05048 (A0U92_09270), as in step 3 of module M00988.
4. 2,5-Diamino-6-(5'-triphosphoryl-3',4'-trihydroxy-2'-oxopentyl)-amino-4-oxopyrimidine => 7,8-Dihydroneopterin 3'-triphosphate. Reaction R04639 (A0U92_09270), as in step 4 of module M00988.
5. 7,8-Dihydroneopterin 3'-triphosphate => Dihydroneopterin phosphate. Reaction R04638. No gene is listed for this step.
6. Dihydroneopterin phosphate => 7,8-Dihydroneopterin. Reaction R04621. No gene is listed for this step.
7. 7,8-Dihydroneopterin => 6-(Hydroxymethyl)-7,8-dihydropterin. 7,8-Dihydroneopterin <=> Glycolaldehyde + 6-(Hydroxymethyl)-7,8-dihydropterin (R03504, EC 4.1.2.25). Catalysed by 7,8-dihydroneopterin aldolase/epimerase/oxygenase: A0U92_09945.
8. 6-(Hydroxymethyl)-7,8-dihydropterin => 6-Hydroxymethyl-7,8-dihydropterin diphosphate. ATP + 6-(Hydroxymethyl)-7,8-dihydropterin <=> AMP + 6-Hydroxymethyl-7,8-dihydropterin diphosphate (R03503, EC 2.7.6.3). Catalysed by 2-amino-4-hydroxy-6-hydroxymethyldihydropteridine diphosphokinase: A0U92_12235.
9. From the product of step 7: 6-(Hydroxymethyl)-7,8-dihydropterin => Dihydropteroate. 6-(Hydroxymethyl)-7,8-dihydropterin + 4-Aminobenzoate <=> Dihydropteroate + H2O (R03066, EC 2.5.1.15). Catalysed by dihydropteroate synthase: A0U92_08890.
10. From the product of step 8: 6-Hydroxymethyl-7,8-dihydropterin diphosphate => Dihydropteroate. 6-Hydroxymethyl-7,8-dihydropterin diphosphate + 4-Aminobenzoate <=> Diphosphate + Dihydropteroate (R03067, EC 2.5.1.15). Catalysed by dihydropteroate synthase: A0U92_08890.
11. Dihydropteroate => Dihydrofolate. ATP + Dihydropteroate + L-Glutamate <=> ADP + Orthophosphate + Dihydrofolate (R02237, EC 6.3.2.12, 6.3.2.17). Catalysed by dihydrofolate synthase / folylpolyglutamate synthase: A0U92_01515.
12. Dihydrofolate <=> Tetrahydrofolate. Reaction R00936 or R00939. No gene is listed for this step.

Further reactions:
* GTP => 2,5-Diamino-6-(5-phospho-D-ribosylamino)pyrimidin-4(3H)-one. GTP + 4 H2O <=> Formate + 2,5-Diamino-6-(5-phospho-D-ribosylamino)pyrimidin-4(3H)-one + 2 Orthophosphate (R00425, EC 3.5.4.25). Catalysed by 3,4-dihydroxy 2-butanone 4-phosphate synthase / GTP cyclohydrolase II: A0U92_02745.
* 7,8-Dihydroneopterin 3'-triphosphate => 6-Pyruvoyltetrahydropterin. 7,8-Dihydroneopterin 3'-triphosphate <=> 6-Pyruvoyltetrahydropterin + Triphosphate (R04286, EC 4.2.3.12). Catalysed by 6-pyruvoyltetrahydropterin/6-carboxytetrahydropterin synthase: A0U92_15930.
* 7,8-Dihydroneopterin => 7,8-Dihydroxanthopterin. 7,8-Dihydroneopterin + Oxygen <=> 7,8-Dihydroxanthopterin + Formate + Glycolaldehyde (R11037, EC 1.13.11.81). Catalysed by 7,8-dihydroneopterin aldolase/epimerase/oxygenase: A0U92_09945.
* 7,8-Dihydroneopterin <=> 7,8-Dihydromonapterin (R11073, EC 5.1.99.8). Catalysed by 7,8-dihydroneopterin aldolase/epimerase/oxygenase: A0U92_09945.
* Tetrahydrofolate <=> THF-L-glutamate. ATP + Tetrahydrofolate + L-Glutamate <=> ADP + Orthophosphate + THF-L-glutamate (R00942, EC 6.3.2.17). Catalysed by dihydrofolate synthase / folylpolyglutamate synthase: A0U92_01515.
* Molybdoenzyme molybdenum cofactor => Guanylyl molybdenum cofactor. Molybdoenzyme molybdenum cofactor + GTP <=> Guanylyl molybdenum cofactor + Diphosphate (R11581, EC 2.7.7.77). Catalysed by molybdenum cofactor guanylyltransferase: A0U92_09605.
* Molybdoenzyme molybdenum cofactor => Cytidylyl molybdenum cofactor. Molybdoenzyme molybdenum cofactor + CTP <=> Cytidylyl molybdenum cofactor + Diphosphate (R11582, EC 2.7.7.76). Catalysed by molybdenum cofactor cytidylyltransferase: A0U92_06165.
* Chorismate => 4-Amino-4-deoxychorismate. Chorismate + L-Glutamine <=> 4-Amino-4-deoxychorismate + L-Glutamate (R01716, EC 2.6.1.85). Catalysed by para-aminobenzoate synthetase component I: A0U92_01580.
* THF-polyglutamate <=> THF-polyglutamate. ATP + THF-polyglutamate(n) + L-Glutamate <=> ADP + Orthophosphate + THF-polyglutamate(n+1) (R04241, EC 6.3.2.17). Catalysed by dihydrofolate synthase / folylpolyglutamate synthase: A0U92_01515.

Modules complete in this genome:
* Molybdenum cofactor biosynthesis, GTP => molybdenum cofactor (M00880)
* PreQ1 biosynthesis, GTP => 7-Aminomethyl-7-deazaguanine (M00988)
